Hypoxylon submonticulosum NC0708 v2.0 (Hypsub2)
===============================================

Carbohydrate-active enzymes of this genome, by CAZy family (JGI protein ids).
Taxonomy ID: 152308
Lineage: cellular organisms; Eukaryota; Opisthokonta; Fungi; Dikarya; Ascomycota; saccharomyceta; Pezizomycotina; leotiomyceta; sordariomyceta; Sordariomycetes; Xylariomycetidae; Xylariales; Hypoxylaceae; Hypomontagnella
PMID: 34797921
Glycoside Hydrolases (GH) in 272 proteins; GlycosylTransferases (GT) in 94 proteins; Polysaccharide Lyases (PL) in 12 proteins; Carbohydrate Esterases (CE) in 29 proteins; Auxiliary Activitys (AA) in 102 proteins; Carbohydrate-Binding Modules (CBM) in 51 proteins

GH1 (3): 286642; 587404; 320124
GH2 (11): 584902; 581386; 595974; 568539; 562958; 600446; 577250; 438841; 560572; 61595; 80777
GH3 (20): 525855; 456327; 592823; 580577; 603454; 565331; 574879; 571887; 562315; 542389; 581714; 456318; 594959; 73298; 101996; 599935; 505741; 49626; 555753; 598847
GH5 (16): 575603; 550114; 554728; 591914; 201121; 538666; 574519; 97777; 577284; 594605; 550483; 550659; 583538; 585459; 196465; 568590
GH6 (2): 587554; 591469
GH7 (5): 399660; 449059; 150808; 594128; 214237
GH10 (3): 61004; 354591; 572270
GH10+CBM1 (1): 581161
GH11 (3): 561311; 511635; 419557
GH13 (4): 49943; 237887; 449717; 501474
GH13+GH133 (1): 155142
GH15 (1): 554690
GH15+CBM20 (1): 317678
GH16 (14): 385074; 593360; 599369; 157545; 9076; 587708; 592548; 562625; 587087; 526457; 285203; 58251; 551559; 565868
GH16+CBM1 (1): 223609
GH17 (7): 590744; 549806; 595255; 544919; 586469; 539327; 470428
GH18 (14): 581735; 249576; 132813; 104346; 583298; 582425; 419140; 487883; 592025; 560470; 165191; 448518; 292850; 599349
GH18+CBM1 (1): 570804
GH18+CBM18+GH18 (1): 565076
GH20 (3): 179450; 541819; 57997
GH25 (1): 238636
GH27 (2): 473775; 601934
GH28 (2): 285187; 13760
GH29 (2): 600726; 563166
GH30 (4): 601282; 581213; 394270; 307915
GH31 (6): 582936; 582349; 535937; 73056; 602553; 571258
GH32 (1): 593482
GH35 (5): 588246; 419285; 583561; 580809; 588245
GH36 (2): 594632; 104867
GH37 (2): 566441; 561707
GH38 (1): 164351
GH43 (11): 295901; 584789; 585908; 595361; 559043; 579046; 577969; 584853; 237174; 571876; 561176
GH43+CBM35 (3): 515124; 420489; 582371
GH43+CBM91 (4): 599223; 555917; 267301; 580732
GH43+CBMnc (3): 151933; 570924; 537687
GH45 (1): 103629
GH47 (9): 573480; 149241; 558535; 96069; 109815; 585495; 583545; 580222; 593481
GH51 (2): 450446; 46895
GH53 (1): 586676
GH55 (7): 82339; 581269; 550748; 585456; 82755; 66059; 598483
GH62 (1): 70229
GH63 (1): 536178
GH64 (3): 549991; 276279; 68767
GH67 (1): 508608
GH71 (2): 396106; 602170
GH72 (4): 590903; 374693; 47779; 556293
GH72+CBM43 (2): 583903; 562621
GH74 (1): 69413
GH75 (2): 598034; 583407
GH76 (11): 605113; 343483; 474526; 561207; 601596; 9017; 580855; 593511; 385686; 98530; 252445
GH78 (3): 585681; 217692; 119787
GH79 (6): 598249; 600985; 594103; 558255; 582642; 601045
GH81 (1): 584014
GH88 (1): 601940
GH92 (7): 360504; 575201; 514097; 371886; 321211; 596619; 555152
GH93 (5): 585789; 580574; 600172; 508775; 193721
GH94 (1): 592684
GH95 (1): 577308
GH105 (3): 294451; 527215; 551163
GH115 (1): 344303
GH125 (3): 540099; 513334; 590649
GH127 (2): 583087; 557381
GH128 (4): 319272; 49683; 543461; 590078
GH131 (1): 491764
GH132 (2): 596599; 333436
GH142 (1): 576399
GH146+GH146 (1): 442103
GH152 (1): 421115
GH154 (1): 10473
GH195 (1): 597096
GHnc (8): 599137; 555257; 45456; 315730; 134294; 580663; 264062; 539797
GT1 (8): 594038; 197974; 412655; 599994; 570003; 543112; 442730; 98804
GT2 (12): 544083; 576461; 546629; 159714; 356757; 539999; 570443; 568240; 487900; 588503; 582550; 343201
GT3 (1): 537622
GT4 (5): 196951; 585298; 590301; 556905; 407925
GT8 (4): 198304; 584734; 400005; 153122
GT15 (6): 582094; 548315; 594580; 536781; 62547; 581912
GT17 (1): 566420
GT20 (3): 586351; 596736; 514711
GT21 (1): 560175
GT22 (4): 488921; 60182; 490100; 566981
GT24 (1): 505248
GT31 (3): 324840; 581722; 414413
GT32 (3): 582158; 431537; 583900
GT33 (1): 585044
GT34 (2): 586406; 553457
GT35 (1): 593593
GT39 (3): 590134; 580162; 581575
GT41 (1): 339696
GT48 (1): 504318
GT50 (1): 578705
GT57 (2): 580390; 583668
GT58 (1): 581144
GT59 (1): 575171
GT62 (4): 162803; 602512; 178301; 523616
GT66 (1): 566455
GT69 (2): 227545; 583114
GT76 (1): 595835
GT90 (5): 324470; 100457; 108687; 307697; 211225
GT139 (1): 295863
GTnc (14): 326664; 219225; 598284; 595248; 429470; 117975; 605019; 306595; 583069; 566831; 599254; 549752; 582276; 587082
PL1 (2): 447979; 584242
PL3 (1): 603690
PL4 (5): 480118; 307662; 396075; 474486; 213843
PL20 (2): 600289; 587308
PL26 (1): 560648
PL42 (1): 573721
CE1 (6): 203687; 206947; 597815; 566972; 577622; 506361
CE1+CBM1 (1): 592789
CE3 (2): 564349; 404819
CE4 (2): 487948; 550500
CE5 (6): 564856; 322619; 296640; 512110; 334419; 594713
CE8 (1): 480245
CE9 (1): 73871
CE12 (2): 245009; 181461
CE15 (3): 585339; 126160; 582535
CE16 (1): 322955
CEnc (2): 588302; 381246
AA1 (10): 596635; 583179; 581660; 564710; 585630; 582473; 587938; 599192; 78622; 235119
AA2 (4): 584690; 67191; 555641; 158009
AA3 (34): 158176; 15410; 95827; 603771; 582576; 604922; 305628; 550811; 293590; 594048; 601469; 594155; 566342; 392422; 540109; 498655; 565402; 594074; 145662; 595873; 588404; 550211; 2595; 591956; 556944; 572342; 542685; 516696; 563488; 509816; 582353; 560170; 562968; 588117
AA4 (2): 97001; 341196
AA5 (1): 590362
AA6 (1): 560335
AA7 (2): 601488; 241148
AA8 (3): 585100; 550078; 242853
AA8+AA3 (1): 602501
AA8+AA3+CBM1 (1): 392604
AA9 (27): 101971; 571769; 361915; 582728; 565565; 319342; 455412; 594622; 199113; 135838; 535867; 464270; 602871; 598199; 588763; 514441; 144964; 541927; 605117; 452588; 598100; 111295; 126303; 243333; 356139; 595887; 572345
AA9+CBM1 (4): 598506; 119199; 120462; 593122
AA11 (4): 600288; 31078; 536916; 562569
AA12 (3): 486409; 394650; 597835
AA13+CBM20 (1): 419414
AA16 (1): 587381
AAnc (1): 549993
CBM1+GH5 (1): 591620
CBM1+GH6 (1): 299334
CBM18 (1): 585078
CBM18+CBM18+CBM18+CE4 (1): 230757
CBM18+CBM18+GH18 (1): 560125
CBM18+CE4+CBM18 (1): 289163
CBM18+GH16 (1): 500618
CBM21 (1): 585323
CBM48 (2): 370261; 18264
CBM48+GH13 (1): 564592
CBM50 (1): 215888
CBM50+CBM18+CBM18+CBM18 (2): 560124; 591223
CBM50+CBM18+GH18 (1): 582790
CBM50+CBM50 (1): 416380
CBM50+CBM50+CBM18+GH18 (1): 585581
CBM50+CBM50+CBM18+GH18+CBM24 (1): 564575
CBM50+CBM50+CBM50 (1): 564572
CBM52 (1): 577808
CBMnc (1): 335850